A KEGG organism pathway
Organism: Alicyclobacillus acidocaldarius subsp. acidocaldarius DSM 446 (Prokaryotes > Bacteria > Bacilli > Alicyclobacillus)
Projected from a reference pathway through KEGG orthologs, so not all of it need apply to this organism.

## Reactions
Digalactosylceramide => Galactosylceramide. Digalactosylceramide + H2O <=> Galactosylceramide + D-Galactose (R04019, EC 3.2.1.22). Catalysed by alpha-galactosidase: Aaci_0797; alpha-galactosidase: Aaci_0786.
Lactosylceramide => Glucosylceramide. Lactosylceramide + H2O <=> Glucosylceramide + D-Galactose (R03355, EC 3.2.1.23). Catalysed by beta-galactosidase: Aaci_1218.
alpha-D-Galactosyl-(1->4)-beta-D-galactosyl-(1->4)-beta-D-glucosyl-(1<->1)-ceramide => Lactosylceramide. alpha-D-Galactosyl-(1->4)-beta-D-galactosyl-(1->4)-beta-D-glucosyl-(1<->1)-ceramide + H2O <=> D-Galactose + Lactosylceramide (R03618, EC 3.2.1.22). Catalysed by alpha-galactosidase: Aaci_0797; alpha-galactosidase: Aaci_0786.

This pathway is Sphingolipid metabolism - Alicyclobacillus acidocaldarius subsp. acidocaldarius DSM 446.
KEGG pathway aac00600
Class: Metabolism > Lipid metabolism
